Lipid metabolism > sphingolipid biosynthesis > serine C-palmitoyltransferase complex > catalytic subunit LCB1
Panicum hallii, MapMan bin assignment (PLAZA 5.0)

Identifier: 5.4.1.1
Parent bin: Lipid metabolism > sphingolipid biosynthesis > serine C-palmitoyltransferase complex

Genes assigned to this bin (1):
- Pahal.9G529900
